# Lysine biosynthesis - Mycolicibacterium pallens
KEGG pathway mpae00300
Organism: Mycolicibacterium pallens (Prokaryotes > Bacteria > Actinomycetota > Mycolicibacterium)
Projected from a reference pathway through KEGG orthologs, so not all of it need apply to this organism.
Class: Metabolism > Amino acid metabolism

## Lysine biosynthesis, succinyl-DAP pathway, aspartate => lysine (module M00016, complete in this genome)
Step 1: L-Aspartate => 4-Phospho-L-aspartate. ATP + L-Aspartate <=> ADP + 4-Phospho-L-aspartate (R00480, EC 2.7.2.4). Catalysed by aspartate kinase: K0O64_26905.
Step 2: 4-Phospho-L-aspartate => L-Aspartate 4-semialdehyde. L-Aspartate 4-semialdehyde + Orthophosphate + NADP+ <=> 4-Phospho-L-aspartate + NADPH + H+ (R02291, EC 1.2.1.11). Catalysed by aspartate-semialdehyde dehydrogenase: K0O64_26900.
Step 3: L-Aspartate 4-semialdehyde => (2S,4S)-4-Hydroxy-2,3,4,5-tetrahydrodipicolinate. L-Aspartate 4-semialdehyde + Pyruvate <=> (2S,4S)-4-Hydroxy-2,3,4,5-tetrahydrodipicolinate + H2O (R10147, EC 4.3.3.7). Catalysed by 4-hydroxy-tetrahydrodipicolinate synthase: dapA (K0O64_11275), K0O64_24730, K0O64_27295.
Step 4: (2S,4S)-4-Hydroxy-2,3,4,5-tetrahydrodipicolinate => 2,3,4,5-Tetrahydrodipicolinate. 2,3,4,5-Tetrahydrodipicolinate + NAD+ + H2O <=> (2S,4S)-4-Hydroxy-2,3,4,5-tetrahydrodipicolinate + NADH + H+ (R04198, EC 1.17.1.8). Catalysed by 4-hydroxy-tetrahydrodipicolinate reductase: dapB (K0O64_11155), K0O64_20475. Alternatively: 2,3,4,5-Tetrahydrodipicolinate + NADP+ + H2O <=> (2S,4S)-4-Hydroxy-2,3,4,5-tetrahydrodipicolinate + NADPH + H+ (R04199, EC 1.17.1.8). Catalysed by 4-hydroxy-tetrahydrodipicolinate reductase: dapB, K0O64_20475.
Step 5: 2,3,4,5-Tetrahydrodipicolinate => N-Succinyl-2-L-amino-6-oxoheptanedioate. Succinyl-CoA + 2,3,4,5-Tetrahydrodipicolinate + H2O <=> CoA + N-Succinyl-2-L-amino-6-oxoheptanedioate (R04365, EC 2.3.1.117). Catalysed by 2,3,4,5-tetrahydropyridine-2,6-dicarboxylate N-succinyltransferase: dapD (K0O64_22765).
Step 6: N-Succinyl-2-L-amino-6-oxoheptanedioate <=> N-Succinyl-LL-2,6-diaminoheptanedioate. N-Succinyl-LL-2,6-diaminoheptanedioate + 2-Oxoglutarate <=> N-Succinyl-2-L-amino-6-oxoheptanedioate + L-Glutamate (R04475, EC 2.6.1.17). Catalysed by acetylornithine/N-succinyldiaminopimelate aminotransferase: K0O64_17080; N-succinyldiaminopimelate aminotransferase: K0O64_24500.
Step 7: N-Succinyl-LL-2,6-diaminoheptanedioate => LL-2,6-Diaminoheptanedioate. N-Succinyl-LL-2,6-diaminoheptanedioate + H2O <=> Succinate + LL-2,6-Diaminoheptanedioate (R02734, EC 3.5.1.18). Catalysed by succinyl-diaminopimelate desuccinylase: dapE (K0O64_22760).
Step 8: LL-2,6-Diaminoheptanedioate <=> meso-2,6-Diaminoheptanedioate (R02735, EC 5.1.1.7). Catalysed by diaminopimelate epimerase: dapF (K0O64_11450).
Step 9: meso-2,6-Diaminoheptanedioate => L-Lysine. meso-2,6-Diaminoheptanedioate <=> L-Lysine + CO2 (R00451, EC 4.1.1.20). Catalysed by diaminopimelate decarboxylase: lysA (K0O64_13115), lysA (K0O64_22060).

## Further reactions
- meso-2,6-Diaminoheptanedioate => UDP-N-acetylmuramoyl-L-alanyl-gamma-D-glutamyl-meso-2,6-diaminopimelate. ATP + UDP-N-acetylmuramoyl-L-alanyl-D-glutamate + meso-2,6-Diaminoheptanedioate <=> ADP + Orthophosphate + UDP-N-acetylmuramoyl-L-alanyl-gamma-D-glutamyl-meso-2,6-diaminopimelate (R02788, EC 6.3.2.13). Catalysed by UDP-N-acetylmuramoyl-L-alanyl-D-glutamate--2,6-diaminopimelate ligase: K0O64_18020.
- UDP-N-acetylmuramoyl-L-alanyl-gamma-D-glutamyl-meso-2,6-diaminopimelate => UDP-N-acetylmuramoyl-L-alanyl-D-glutamyl-6-carboxy-L-lysyl-D-alanyl-D-alanine. ATP + UDP-N-acetylmuramoyl-L-alanyl-gamma-D-glutamyl-meso-2,6-diaminopimelate + D-Alanyl-D-alanine <=> ADP + Orthophosphate + UDP-N-acetylmuramoyl-L-alanyl-D-glutamyl-6-carboxy-L-lysyl-D-alanyl-D-alanine (R04617, EC 6.3.2.10). Catalysed by UDP-N-acetylmuramoyl-tripeptide--D-alanyl-D-alanine ligase: K0O64_18015.
- L-Homoserine <=> L-Aspartate 4-semialdehyde. L-Homoserine + NAD+ <=> L-Aspartate 4-semialdehyde + NADH + H+ (R01773, EC 1.1.1.3). Catalysed by homoserine dehydrogenase: K0O64_22055.
- L-Homoserine <=> L-Aspartate 4-semialdehyde. L-Homoserine + NADP+ <=> L-Aspartate 4-semialdehyde + NADPH + H+ (R01775, EC 1.1.1.3). Catalysed by homoserine dehydrogenase: K0O64_22055.

## Modules complete in this genome
- Lysine biosynthesis, succinyl-DAP pathway, aspartate => lysine (M00016)
